One subsystem of Gut microbiome atlas model msp_0765, a genome-scale metabolic model of unclassified Prevotellaceae (metagenomic species pangenome msp_0765): 16 reactions.
The model file names no subsystems; reactions are grouped by the subsystem or pathway that their identifiers have in BiGG, VMH, KEGG or MetaCyc, so a group may be only a fragment of its pathway.

1. Isocitrate:NADP+ oxidoreductase (decarboxylating), EC 1.1.1.42
   NADP + Isocitrate => NADPH + CO2 + 2-Oxoglutarate  (cytosol)

2. (5-L-Glutamyl)-L-amino-acid 5-glutamyltransferase (cyclizing), EC 2.3.2.4
   gamma-Glutamylcysteine => L-Cysteine + 5-Oxoproline  (cytosol)

3. membrane alanyl aminopeptidase, EC 3.4.11.2, 3.4.11.1, 3.4.11.23, 3.4.13.3
   H2O + Cys-Gly <=> Glycine + L-Cysteine  (cytosol)

4. (5-L-Glutamyl)-L-amino-acid 5-glutamyltransferase (cyclizing), EC 2.3.2.4
   (5-L-Glutamyl)-L-amino acid => 5-Oxoproline + L-Amino acid  (cytosol)

5. glutathione hydralase (periplasmic), EC 2.3.2.2, 3.4.11.4
   H2O + GSH <=> L-Glutamate + Cys-Gly  (cytosol)

6. gamma-L-Glutamyl-L-cysteinyl-glycine:spermidine ligase (ADP-forming), EC 6.3.1.8, 6.3.1.9
   ATP + GSH + Spermidine => ADP + Phosphate + H+ + Glutathionylspermidine  (cytosol)

7. gamma-L-Glutamyl-L-cysteinyl-glycine:spermidine amidase, EC 3.5.1.-, 3.5.1.78
   H2O + Glutathionylspermidine <=> GSH + Spermidine  (cytosol)

8. Glutathionylspermidine:glutathione ligase (ADP-forming), EC 6.3.1.9
   ATP + GSH + Glutathionylspermidine => ADP + Phosphate + H+ + TSH  (cytosol)

9. glutathione:glutathionylspermidine amidase, EC 3.5.1.-
   H2O + TSH <=> GSH + Glutathionylspermidine  (cytosol)

10. glutathione:glutathionylaminopropylcadaverine amidase, EC 3.5.1.-
   H2O + Homotrypanothione <=> GSH + Glutathionylaminopropylcadaverine  (cytosol)

11. glutathione:spermine ligase (ADP-forming), EC 6.3.1.9
   ATP + GSH + Spermine => ADP + Phosphate + H+ + Glutathionylspermine  (cytosol)

12. glutathione:glutathionylspermine ligase (ADP-forming), EC 6.3.1.9
   ATP + GSH + Glutathionylspermine => ADP + Phosphate + H+ + Bis(glutathionyl)spermine  (cytosol)

13. glutathione:aminopropylcadaverine ligase (ADP-forming), EC 6.3.1.9
   ATP + GSH + Aminopropylcadaverine => ADP + Phosphate + H+ + Glutathionylaminopropylcadaverine  (cytosol)

14. glutathione:glutathionylaminopropylcadaverine ligase (ADP-forming), EC 6.3.1.9
   ATP + GSH + Glutathionylaminopropylcadaverine => ADP + Phosphate + H+ + Homotrypanothione  (cytosol)

15. 2'-deoxyribonucleoside-diphosphate:trypanothione-disulfide, EC 1.17.4.1
   TSH + Ribonucleoside diphosphate => H2O + TSST + 2'-Deoxyribonucleoside diphosphate  (cytosol)

16. 2'-deoxyribonucleoside-diphosphate:tryparedoxin-disulfide, EC 1.17.4.1
   H2O + 2'-Deoxyribonucleoside diphosphate + Tryparedoxin disulfide => 2 H+ + Ribonucleoside diphosphate + Tryparedoxin  (cytosol)

Subsystem: Glutathione metabolism